Organism: Leersia perrieri
Source: PlantRegMap
Method: promoter motif matches that lie in conserved elements or pass the FunTFBS conservation filter

Targets with a functional binding site (FunTFBS) (15):
LPERR01G16250 LPERR01G31710 LPERR02G16670 LPERR02G21480 LPERR03G04640 LPERR03G25520 LPERR04G01470 LPERR05G17130 LPERR07G04930 LPERR08G12030 LPERR08G12140 LPERR09G10780 LPERR10G12090 LPERR12G09310 LPERR12G16140

Targets with a motif in a conserved element (36):
LPERR07G01510, LPERR03G31720, LPERR02G25550, LPERR07G14770, LPERR04G16160, LPERR12G17070, LPERR09G07340, LPERR08G03110, LPERR10G01580, LPERR02G01040, LPERR09G10440, LPERR11G02710, LPERR04G13790, LPERR07G00860, LPERR01G20030, LPERR10G07930, LPERR10G12990, LPERR12G00520, LPERR03G15560, LPERR11G03170, LPERR01G25320, LPERR05G19210, LPERR01G20730, LPERR02G25540, LPERR05G11750,
LPERR01G34830, LPERR06G15730, LPERR07G23540, LPERR12G13640, LPERR12G16800, LPERR01G30160, LPERR02G29690, LPERR08G03600, LPERR03G28250, LPERR02G01090, LPERR06G09930

Regulon: LPERR04G19510 targets
